L-threonine degradation via oxydo-reductase pathway in Brucella cytisi

Class: Amino-acid degradation. Proteins placed by automatic annotation (unreviewed entries).

Sub-pathway: glycine from L-threonine
Step 1 of 2: L-threonine 3-dehydrogenase (EC 1.1.1.103). Genes: tdh (BLA27_23360, A0A1J6HZV8)
  L-threonine + NAD(+) = (2S)-2-amino-3-oxobutanoate + NADH + H(+) [RHEA:13161]
Step 2 of 2: glycine C-acetyltransferase (EC 2.3.1.29). Genes: kbl (BLA27_23355, A0A1J6HFD7)
  glycine + acetyl-CoA = (2S)-2-amino-3-oxobutanoate + CoA [RHEA:20736]
